MapMan bin: Cellular respiration > glycolysis > methylglyoxal degradation > D-lactate dehydrogenase
Species: Galdieria sulphuraria
Database: MapMan bin assignment (Mercator4 X4, Ensembl Plants 39)
Identifier: 2.1.3.4
Parent bin: Cellular respiration > glycolysis > methylglyoxal degradation

Genes assigned to this bin (1):
- Gasu_38460 (D-lactate dehydrogenase (cytochrome))
